A KEGG organism pathway
Organism: Sulfitobacter mediterraneus (Prokaryotes > Bacteria > Alphaproteobacteria > Sulfitobacter)
Projected from a reference pathway through KEGG orthologs, so not all of it need apply to this organism.

[Interactions and regulation (reference wiring, genes placed by orthology)]
- JNX03_04440 [iscS] activates sseA/JNX03_04315 [TST].
- JNX03_04440 [iscS] activates JNX03_05135 [tusA].
- moaD activates JNX03_10040 [MOCS2B].

[Genes]
- JNX03_04440: aminotransferase class V-fold PLP-dependent enzyme [K04487; EC 2.8.1.7]
- JNX03_04315: sulfurtransferase [K01011; EC 2.8.1.1, 2.8.1.2]
- sseA (JNX03_12170): 3-mercaptopyruvate sulfurtransferase [K01011; EC 2.8.1.1, 2.8.1.2]
- JNX03_05135: sulfurtransferase TusA family protein [K04085; EC 2.8.1.-]
- mnmA (JNX03_03850): tRNA 2-thiouridine(34) synthase MnmA [K00566; EC 2.8.1.13]
- JNX03_10040: molybdenum cofactor biosynthesis protein MoaE [K03635; EC 2.8.1.12]
- moaA (JNX03_06330): GTP 3',8-cyclase MoaA [K03639; EC 4.1.99.22]
- moaD (JNX03_10045): molybdopterin converting factor subunit 1 [K03636]
- moaC (JNX03_05790): cyclic pyranopterin monophosphate synthase MoaC [K03637; EC 4.6.1.17]
- moaB (JNX03_09945): molybdenum cofactor biosynthesis protein B [K03638; EC 2.7.7.75]

This pathway is Sulfur relay system - Sulfitobacter mediterraneus.
KEGG pathway smed04122
Class: Genetic Information Processing > Folding, sorting and degradation

Ubiquitin and ubiquitin-like proteins (Ubls) are signalling messengers that control many cellular functions, such as cell proliferation, apoptosis, and DNA repair. It is suggested that Ub-protein modification evolved from prokaryotic sulfurtransfer systems. Molybdenum cofactor (Moco) and thiamin are sulfur-containing cofactors whose biosynthesis includes a key sulfur transfer step that uses unique sulfur carrier proteins, MoaD and ThiS. Ubiquitin, MoaD, and ThiS are all structurally related proteins whose C-termini are activated through adenylation by homologous E1-like enzymes. s2T biosynthesis may share similar chemistry with Moco and thiamin synthesis. In Saccharomyces cerevisiae, Urm1 and Uba4 function as part of a ubl protein conjugation system, though they have sequence homology to bacterial sulfur-transfer enzymes and the ability to function in sulfur transfer.
